Organism: Flagellimonas CMM7, genome GCF_021390195.1 (Bacteroidota); 32 of 33 orthologous groups of one pathway present.

- RplA, Ribosomal protein L1 (COG0081): LV704_RS03040 (WP_163421798.1, 230 aa)
- RplB, Ribosomal protein L2 (COG0090): LV704_RS12615 (WP_163423575.1, 274 aa)
- RplC, Ribosomal protein L3 (COG0087): LV704_RS12600 (WP_163423578.1, 205 aa)
- RplD, Ribosomal protein L4 (COG0088): LV704_RS12605 (WP_163423577.1, 209 aa)
- RplE, Ribosomal protein L5 (COG0094): LV704_RS12660 (WP_163423568.1, 183 aa)
- RplF, Ribosomal protein L6P/L9E (COG0097): LV704_RS12675 (WP_163423566.1, 180 aa)
- RplI, Ribosomal protein L9 (COG0359): LV704_RS16310 (WP_163422695.1, 150 aa)
- RplJ, Ribosomal protein L10 (COG0244): LV704_RS03035 (WP_163421799.1, 171 aa)
- RplK, Ribosomal protein L11 (COG0080): LV704_RS03045 (WP_163421797.1, 145 aa)
- RplL, Ribosomal protein L7/L12 (COG0222): LV704_RS03030 (WP_163421800.1, 126 aa)
- RplM, Ribosomal protein L13 (COG0102): LV704_RS05130 (WP_163421416.1, 151 aa)
- RplN, Ribosomal protein L14 (COG0093): LV704_RS12650 (WP_055397059.1, 122 aa)
- RplO, Ribosomal protein L15 (COG0200): LV704_RS12695 (WP_163423564.1, 150 aa)
- RplP, Ribosomal protein L16/L10AE (COG0197): LV704_RS12635 (WP_163423572.1, 139 aa)
- RplQ, Ribosomal protein L17 (COG0203): LV704_RS12735 (WP_163423560.1, 167 aa)
- RplR, Ribosomal protein L18 (COG0256): LV704_RS12680 (WP_163423565.1, 117 aa)
- RplS, Ribosomal protein L19 (COG0335): LV704_RS16375 (WP_163422683.1, 116 aa)
- RplT, Ribosomal protein L20 (COG0292): LV704_RS01800 (WP_163424011.1, 114 aa)
- RplU, Ribosomal protein L21 (COG0261): LV704_RS10440 (WP_163420360.1, 185 aa)
- RplV, Ribosomal protein L22 (COG0091): LV704_RS12625 (WP_163423574.1, 135 aa)
- RplW, Ribosomal protein L23 (COG0089): LV704_RS12610 (WP_163423576.1, 96 aa)
- RplX, Ribosomal protein L24 (COG0198): LV704_RS12655 (WP_163423569.1, 103 aa)
- RplY, Ribosomal protein L25 (general stress protein Ctc) (COG1825): LV704_RS06610 (WP_163421143.1, 215 aa)
- RpmA, Ribosomal protein L27 (COG0211): LV704_RS10445 (WP_163420359.1, 86 aa)
- RpmB, Ribosomal protein L28 (COG0227): LV704_RS02795 (WP_163423930.1, 75 aa)
- RpmC, Ribosomal protein L29 (COG0255): LV704_RS12640 (WP_163423571.1, 63 aa)
- RpmD, Ribosomal protein L30/L7E (COG1841): LV704_RS12690 (WP_055397075.1, 59 aa)
- RpmE, Ribosomal protein L31 (COG0254): LV704_RS15910 (WP_163422768.1, 89 aa)
- RpmF, Ribosomal protein L32 (COG0333): LV704_RS09190 (WP_109660308.1, 66 aa)
- RpmH, Ribosomal protein L34 (COG0230): LV704_RS15985 (WP_082433296.1, 52 aa)
- RpmI, Ribosomal protein L35 (COG0291): LV704_RS01795 (WP_163424012.1, 65 aa)
- RpmJ, Ribosomal protein L36 (COG0257): LV704_RS12710 (WP_013621733.1, 38 aa)
Not found in this genome: RpmG (COG0267)

Pathway or system: Ribosome 50S subunit.
